Organism: Azonexus hydrophilus. Proteins placed by automatic annotation (unreviewed entries).

Member: purine-nucleoside phosphorylase (EC 2.4.2.1). Genes: BJN45_08060 (A0A1R1I8J1)
  a purine D-ribonucleoside + phosphate = a purine nucleobase + alpha-D-ribose 1-phosphate [RHEA:19805]

Pathway: purine nucleoside salvage (purine metabolism) in Azonexus hydrophilus.
